Multi-process regulation > G-protein-dependent signalling > heterotrimeric G-protein complex > canonical component alpha (GPA)
Durio zibethinus, MapMan bin assignment (PLAZA 5.0)

Identifier: 27.9.2.1
Parent bin: Multi-process regulation > G-protein-dependent signalling > heterotrimeric G-protein complex

Genes assigned to this bin (3):
- Duzib168G1917
- Duzib187G1248
- Duzib150G0319
